A0A8I6AKC1
Organism: Rattus norvegicus (translated from human by orthology)
Identifier: A0A8I6AKC1

Regulation collected from pathway and interaction resources:
Csnk2a1 (Casein kinase II subunit alpha) inhibits A0A8I6AKC1 [HPRD, HPRD-phos, PhosphoPoint, PhosphoSite, SIGNOR, SPIKE, iPTMnet, phosphoELM; PMID 10618498, 8632909]
Csnk2a2 inhibits A0A8I6AKC1 [HPRD, HPRD-phos, NetworKIN, PhosphoPoint, PhosphoSite, SIGNOR, iPTMnet, phosphoELM; PMID 10618498, 17570479]
Map2k1 acts on A0A8I6AKC1 [PhosphoSite; PMID 8632909]
Mapk3 (Mitogen-activated protein kinase 3) acts on A0A8I6AKC1 [HPRD, PhosphoNetworks, PhosphoPoint, PhosphoSite, SIGNOR, SPIKE, iPTMnet, phosphoELM; PMID 8632909]
Mapk8 acts on A0A8I6AKC1 [HPRD, PhosphoPoint, SPIKE; PMID 8632909]
A0A8I6A679 induces transcription of A0A8I6AKC1 [TRRUST, DoRothEA confidence D; PMID 24801987]
Binding partners, no direction known: A0A0G2JXN7 [HPRD, SPIKE; PMID 10196196, 16189514]; Crebbp [HPRD, SPIKE; PMID 11864910]; Jun [HPRD, SPIKE; PMID 10196196]; Rb1 [HPRD, SPIKE; PMID 10196196, 16189514]; Spi1 [HPRD, SPIKE; PMID 10196196]; Tbp [HPRD, SPIKE; PMID 10196196, 16713569]